Organism: Streptohalobacillus salinus. Proteins placed by automatic annotation (unreviewed entries).

Other members. Genes: efp (DES38_10498, A0A2V3WDV2)

Pathway: polypeptide chain elongation (protein biosynthesis) in Streptohalobacillus salinus.
